Pathway: Pentose and glucuronate interconversions - Alloalcanivorax dieselolei
KEGG pathway adi00040
Organism: Alloalcanivorax dieselolei (Prokaryotes > Bacteria > other Gammaproteobacteria > Alloalcanivorax)
The steps and any description are KEGG's general ones. This genome's genes are matched to them by orthology.
Class: Metabolism > Carbohydrate metabolism

Reactions:
- UDP-glucose <=> UDP-glucuronate. UDP-glucose + H2O + 2 NAD+ <=> UDP-glucuronate + 2 NADH + 2 H+ (R00286, EC 1.1.1.22). Catalysed by UDPglucose 6-dehydrogenase: ugd2 (B5T_01747), B5T_01750.
- D-Glucuronate <=> L-Gulonate. L-Gulonate + NADP+ <=> D-Glucuronate + NADPH + H+ (R01481, EC 1.1.1.2). Catalysed by alcohol dehydrogenase (NADP+): akr1a1 (B5T_00396).
- D-Glucose 1-phosphate => UDP-glucose. UTP + D-Glucose 1-phosphate <=> Diphosphate + UDP-glucose (R00289, EC 2.7.7.9). Catalysed by UTP--glucose-1-phosphate uridylyltransferase: galU (B5T_01746).
- 2,5-Dioxopentanoate => 2-Oxoglutarate. 2,5-Dioxopentanoate + NAD+ + H2O <=> 2-Oxoglutarate + NADH + H+ (R11768, EC 1.2.1.-). Catalysed by alpha-ketoglutaric semialdehyde dehydrogenase: B5T_01367, B5T_03507.
- D-Ribulose 5-phosphate <=> D-Xylulose 5-phosphate (R01529, EC 5.1.3.1). Catalysed by ribulose-phosphate 3-epimerase: rpe (B5T_00984).
